Carbapenem biosynthesis - Lactococcus formosensis
KEGG pathway lfo00332
Organism: Lactococcus formosensis (Prokaryotes > Bacteria > Bacilli > Lactococcus)
Projected from a reference pathway through KEGG orthologs, so not all of it need apply to this organism.
Only part of this genome's gene assignments is listed here.
Class: Metabolism > Biosynthesis of other secondary metabolites

Reactions
  L-Glutamate => L-Glutamyl 5-phosphate. ATP + L-Glutamate <=> ADP + L-Glutamyl 5-phosphate (R00239, EC 2.7.2.11). Catalysed by glutamate 5-kinase: proB (LMK00_05990).
  L-Glutamyl 5-phosphate => L-Glutamate 5-semialdehyde. L-Glutamate 5-semialdehyde + Orthophosphate + NADP+ <=> L-Glutamyl 5-phosphate + NADPH + H+ (R03313, EC 1.2.1.41). Catalysed by glutamate-5-semialdehyde dehydrogenase: LMK00_05985.
